Organism: Capsella rubella
Source: PlantRegMap
Method: promoter scan with the factor's binding motif, no further support

Genes with the motif in their promoter (722):
Carubv10000077m.g, Carubv10000079m.g, Carubv10000122m.g, Carubv10000191m.g, Carubv10000232m.g, Carubv10000237m.g, Carubv10000255m.g, Carubv10000331m.g, Carubv10000401m.g, Carubv10000436m.g, Carubv10000480m.g, Carubv10000518m.g, Carubv10000547m.g, Carubv10000573m.g, Carubv10000642m.g, Carubv10000733m.g, Carubv10000748m.g, Carubv10000781m.g, Carubv10000869m.g, Carubv10000884m.g, Carubv10000893m.g, Carubv10000957m.g, Carubv10000979m.g, Carubv10001001m.g, Carubv10001024m.g,
Carubv10001052m.g, Carubv10001058m.g, Carubv10001136m.g, Carubv10001149m.g, Carubv10001167m.g, Carubv10001168m.g, Carubv10001335m.g, Carubv10001403m.g, Carubv10001425m.g, Carubv10001432m.g, Carubv10001469m.g, Carubv10001540m.g, Carubv10001592m.g, Carubv10001653m.g, Carubv10001655m.g, Carubv10001657m.g, Carubv10001693m.g, Carubv10001731m.g, Carubv10001833m.g, Carubv10001911m.g, Carubv10001956m.g, Carubv10002081m.g, Carubv10002160m.g, Carubv10002180m.g, Carubv10002204m.g,
Carubv10002214m.g, Carubv10002265m.g, Carubv10002297m.g, Carubv10002343m.g, Carubv10002363m.g, Carubv10002372m.g, Carubv10002414m.g, Carubv10002441m.g, Carubv10002453m.g, Carubv10002462m.g, Carubv10002467m.g, Carubv10002541m.g, Carubv10002551m.g, Carubv10002587m.g, Carubv10002635m.g, Carubv10002659m.g, Carubv10002707m.g, Carubv10002715m.g, Carubv10002750m.g, Carubv10002763m.g, Carubv10002765m.g, Carubv10002772m.g, Carubv10002774m.g, Carubv10002802m.g, Carubv10002812m.g,
Carubv10002841m.g, Carubv10002867m.g, Carubv10002890m.g, Carubv10002901m.g, Carubv10002930m.g, Carubv10002940m.g, Carubv10002985m.g, Carubv10002994m.g, Carubv10003064m.g, Carubv10003115m.g, Carubv10003122m.g, Carubv10003133m.g, Carubv10003150m.g, Carubv10003152m.g, Carubv10003191m.g, Carubv10003219m.g, Carubv10003270m.g, Carubv10003329m.g, Carubv10003332m.g, Carubv10003342m.g, Carubv10003384m.g, Carubv10003386m.g, Carubv10003392m.g, Carubv10003397m.g, Carubv10003418m.g,
Carubv10003465m.g, Carubv10003549m.g, Carubv10003574m.g, Carubv10003575m.g, Carubv10003602m.g, Carubv10003621m.g, Carubv10003625m.g, Carubv10003626m.g, Carubv10003647m.g, Carubv10003660m.g, Carubv10003675m.g, Carubv10003721m.g, Carubv10003724m.g, Carubv10003725m.g, Carubv10003747m.g, Carubv10003768m.g, Carubv10003780m.g, Carubv10003795m.g, Carubv10003809m.g, Carubv10003824m.g, Carubv10003827m.g, Carubv10004022m.g, Carubv10004096m.g, Carubv10004122m.g, Carubv10004146m.g,
Carubv10004202m.g, Carubv10004238m.g, Carubv10004253m.g, Carubv10004255m.g, Carubv10004329m.g, Carubv10004353m.g, Carubv10004375m.g, Carubv10004479m.g, Carubv10004509m.g, Carubv10004529m.g, Carubv10004786m.g, Carubv10004845m.g, Carubv10004897m.g, Carubv10005035m.g, Carubv10005103m.g, Carubv10005153m.g, Carubv10005210m.g, Carubv10005242m.g, Carubv10005333m.g, Carubv10005483m.g, Carubv10005512m.g, Carubv10005586m.g, Carubv10005714m.g, Carubv10005862m.g, Carubv10005941m.g,
Carubv10006030m.g, Carubv10006207m.g, Carubv10006302m.g, Carubv10006433m.g, Carubv10006484m.g, Carubv10006615m.g, Carubv10006662m.g, Carubv10006721m.g, Carubv10006728m.g, Carubv10006729m.g, Carubv10006748m.g, Carubv10006810m.g, Carubv10006827m.g, Carubv10006845m.g, Carubv10006862m.g, Carubv10006911m.g, Carubv10006913m.g, Carubv10006947m.g, Carubv10006957m.g, Carubv10007028m.g, Carubv10007033m.g, Carubv10007035m.g, Carubv10007048m.g, Carubv10007096m.g, Carubv10007102m.g,
Carubv10007131m.g, Carubv10007134m.g, Carubv10007176m.g, Carubv10007184m.g, Carubv10007223m.g, Carubv10007297m.g, Carubv10007329m.g, Carubv10007372m.g, Carubv10007408m.g, Carubv10007438m.g, Carubv10007446m.g, Carubv10007476m.g, Carubv10007496m.g, Carubv10007561m.g, Carubv10007579m.g, Carubv10007588m.g, Carubv10007629m.g, Carubv10007680m.g, Carubv10007700m.g, Carubv10007713m.g, Carubv10007755m.g, Carubv10007784m.g, Carubv10007794m.g, Carubv10007810m.g, Carubv10007938m.g,
Carubv10008015m.g, Carubv10008154m.g, Carubv10008236m.g, Carubv10008273m.g, Carubv10008337m.g, Carubv10008480m.g, Carubv10008541m.g, Carubv10008618m.g, Carubv10008623m.g, Carubv10008663m.g, Carubv10008671m.g, Carubv10008730m.g, Carubv10008811m.g, Carubv10008813m.g, Carubv10008855m.g, Carubv10008869m.g, Carubv10008915m.g, Carubv10008942m.g, Carubv10008952m.g, Carubv10008998m.g, Carubv10009019m.g, Carubv10009114m.g, Carubv10009124m.g, Carubv10009157m.g, Carubv10009192m.g,
Carubv10009211m.g, Carubv10009272m.g, Carubv10009313m.g, Carubv10009323m.g, Carubv10009327m.g, Carubv10009382m.g, Carubv10009385m.g, Carubv10009429m.g, Carubv10009507m.g, Carubv10009529m.g, Carubv10009536m.g, Carubv10009581m.g, Carubv10009598m.g, Carubv10009647m.g, Carubv10009650m.g, Carubv10009675m.g, Carubv10009740m.g, Carubv10009778m.g, Carubv10009799m.g, Carubv10009803m.g, Carubv10009869m.g, Carubv10009882m.g, Carubv10009890m.g, Carubv10009994m.g, Carubv10010004m.g,
Carubv10010081m.g, Carubv10010100m.g, Carubv10010188m.g, Carubv10010254m.g, Carubv10010292m.g, Carubv10010355m.g, Carubv10010493m.g, Carubv10010507m.g, Carubv10010570m.g, Carubv10010584m.g, Carubv10010619m.g, Carubv10010650m.g, Carubv10010655m.g, Carubv10010743m.g, Carubv10010812m.g, Carubv10010880m.g, Carubv10010881m.g, Carubv10010913m.g, Carubv10010970m.g, Carubv10010997m.g, Carubv10010998m.g, Carubv10010999m.g, Carubv10011004m.g, Carubv10011091m.g, Carubv10011100m.g,
Carubv10011180m.g, Carubv10011206m.g, Carubv10011227m.g, Carubv10011237m.g, Carubv10011271m.g, Carubv10011298m.g, Carubv10011371m.g, Carubv10011384m.g, Carubv10011458m.g, Carubv10011579m.g, Carubv10011631m.g, Carubv10011640m.g, Carubv10011657m.g, Carubv10011694m.g, Carubv10011703m.g, Carubv10011822m.g, Carubv10011839m.g, Carubv10011890m.g, Carubv10011901m.g, Carubv10011913m.g, Carubv10012014m.g, Carubv10012038m.g, Carubv10012073m.g, Carubv10012074m.g, Carubv10012117m.g,
Carubv10012122m.g, Carubv10012146m.g, Carubv10012166m.g, Carubv10012204m.g, Carubv10012239m.g, Carubv10012280m.g, Carubv10012282m.g, Carubv10012284m.g, Carubv10012297m.g, Carubv10012351m.g, Carubv10012355m.g, Carubv10012365m.g, Carubv10012370m.g, Carubv10012393m.g, Carubv10012397m.g, Carubv10012424m.g, Carubv10012432m.g, Carubv10012438m.g, Carubv10012443m.g, Carubv10012446m.g, Carubv10012448m.g, Carubv10012457m.g, Carubv10012493m.g, Carubv10012494m.g, Carubv10012497m.g,
Carubv10012541m.g, Carubv10012603m.g, Carubv10012605m.g, Carubv10012631m.g, Carubv10012707m.g, Carubv10012722m.g, Carubv10012725m.g, Carubv10012727m.g, Carubv10012779m.g, Carubv10012789m.g, Carubv10012796m.g, Carubv10012954m.g, Carubv10013114m.g, Carubv10013190m.g, Carubv10013203m.g, Carubv10013248m.g, Carubv10013272m.g, Carubv10013436m.g, Carubv10013471m.g, Carubv10013507m.g, Carubv10013512m.g, Carubv10013521m.g, Carubv10013529m.g, Carubv10013565m.g, Carubv10013567m.g,
Carubv10013628m.g, Carubv10013646m.g, Carubv10013689m.g, Carubv10013778m.g, Carubv10013805m.g, Carubv10013841m.g, Carubv10013865m.g, Carubv10013953m.g, Carubv10013975m.g, Carubv10014225m.g, Carubv10014234m.g, Carubv10014257m.g, Carubv10014259m.g, Carubv10014405m.g, Carubv10014490m.g, Carubv10014551m.g, Carubv10014647m.g, Carubv10014649m.g, Carubv10014702m.g, Carubv10014741m.g, Carubv10014751m.g, Carubv10014824m.g, Carubv10014892m.g, Carubv10014975m.g, Carubv10015035m.g,
Carubv10015039m.g, Carubv10015092m.g, Carubv10015196m.g, Carubv10015238m.g, Carubv10015251m.g, Carubv10015346m.g, Carubv10015397m.g, Carubv10015450m.g, Carubv10015592m.g, Carubv10015595m.g, Carubv10015604m.g, Carubv10015606m.g, Carubv10015641m.g, Carubv10015676m.g, Carubv10015737m.g, Carubv10015749m.g, Carubv10015754m.g, Carubv10015819m.g, Carubv10015822m.g, Carubv10015847m.g, Carubv10015865m.g, Carubv10015866m.g, Carubv10015971m.g, Carubv10015976m.g, Carubv10015998m.g,
Carubv10016079m.g, Carubv10016148m.g, Carubv10016179m.g, Carubv10016189m.g, Carubv10016200m.g, Carubv10016214m.g, Carubv10016276m.g, Carubv10016289m.g, Carubv10016336m.g, Carubv10016439m.g, Carubv10016466m.g, Carubv10016479m.g, Carubv10016663m.g, Carubv10016687m.g, Carubv10016793m.g, Carubv10016847m.g, Carubv10016904m.g, Carubv10016984m.g, Carubv10016992m.g, Carubv10017008m.g, Carubv10017293m.g, Carubv10017320m.g, Carubv10017408m.g, Carubv10017413m.g, Carubv10017469m.g,
Carubv10017479m.g, Carubv10017489m.g, Carubv10017514m.g, Carubv10017532m.g, Carubv10017582m.g, Carubv10017586m.g, Carubv10017590m.g, Carubv10017599m.g, Carubv10017601m.g, Carubv10017631m.g, Carubv10017645m.g, Carubv10017683m.g, Carubv10017716m.g, Carubv10017724m.g, Carubv10017727m.g, Carubv10017755m.g, Carubv10017769m.g, Carubv10017793m.g, Carubv10017835m.g, Carubv10017861m.g, Carubv10017951m.g, Carubv10018087m.g, Carubv10018259m.g, Carubv10018280m.g, Carubv10018341m.g,
Carubv10018344m.g, Carubv10018407m.g, Carubv10018419m.g, Carubv10018449m.g, Carubv10018513m.g, Carubv10018562m.g, Carubv10018566m.g, Carubv10018572m.g, Carubv10018587m.g, Carubv10018654m.g, Carubv10018677m.g, Carubv10018681m.g, Carubv10018729m.g, Carubv10018774m.g, Carubv10018778m.g, Carubv10018816m.g, Carubv10018827m.g, Carubv10018874m.g, Carubv10018892m.g, Carubv10018926m.g, Carubv10019005m.g, Carubv10019011m.g, Carubv10019016m.g, Carubv10019017m.g, Carubv10019053m.g,
Carubv10019063m.g, Carubv10019096m.g, Carubv10019110m.g, Carubv10019147m.g, Carubv10019228m.g, Carubv10019229m.g, Carubv10019264m.g, Carubv10019305m.g, Carubv10019368m.g, Carubv10019381m.g, Carubv10019419m.g, Carubv10019455m.g, Carubv10019466m.g, Carubv10019472m.g, Carubv10019477m.g, Carubv10019544m.g, Carubv10019547m.g, Carubv10019567m.g, Carubv10019573m.g, Carubv10019690m.g, Carubv10019804m.g, Carubv10019828m.g, Carubv10019862m.g, Carubv10019907m.g, Carubv10019982m.g,
Carubv10020055m.g, Carubv10020132m.g, Carubv10020155m.g, Carubv10020177m.g, Carubv10020185m.g, Carubv10020207m.g, Carubv10020266m.g, Carubv10020292m.g, Carubv10020490m.g, Carubv10020604m.g, Carubv10020608m.g, Carubv10020622m.g, Carubv10020707m.g, Carubv10020709m.g, Carubv10020726m.g, Carubv10020785m.g, Carubv10020810m.g, Carubv10020885m.g, Carubv10020939m.g, Carubv10021033m.g, Carubv10021125m.g, Carubv10021130m.g, Carubv10021169m.g, Carubv10021230m.g, Carubv10021259m.g,
Carubv10021386m.g, Carubv10021389m.g, Carubv10021414m.g, Carubv10021438m.g, Carubv10021451m.g, Carubv10021495m.g, Carubv10021546m.g, Carubv10021568m.g, Carubv10021606m.g, Carubv10021614m.g, Carubv10021648m.g, Carubv10021733m.g, Carubv10021734m.g, Carubv10022008m.g, Carubv10022029m.g, Carubv10022037m.g, Carubv10022047m.g, Carubv10022067m.g, Carubv10022077m.g, Carubv10022084m.g, Carubv10022211m.g, Carubv10022250m.g, Carubv10022302m.g, Carubv10022330m.g, Carubv10022345m.g,
Carubv10022440m.g, Carubv10022499m.g, Carubv10022517m.g, Carubv10022530m.g, Carubv10022630m.g, Carubv10022646m.g, Carubv10022673m.g, Carubv10022680m.g, Carubv10022682m.g, Carubv10022698m.g, Carubv10022732m.g, Carubv10022795m.g, Carubv10022805m.g, Carubv10022810m.g, Carubv10022819m.g, Carubv10022831m.g, Carubv10022864m.g, Carubv10022924m.g, Carubv10022931m.g, Carubv10022933m.g, Carubv10022946m.g, Carubv10022949m.g, Carubv10022991m.g, Carubv10022993m.g, Carubv10023004m.g,
Carubv10023129m.g, Carubv10023186m.g, Carubv10023230m.g, Carubv10023419m.g, Carubv10023433m.g, Carubv10023462m.g, Carubv10023465m.g, Carubv10023533m.g, Carubv10023591m.g, Carubv10023679m.g, Carubv10023689m.g, Carubv10023726m.g, Carubv10023814m.g, Carubv10023853m.g, Carubv10023892m.g, Carubv10024136m.g, Carubv10024253m.g, Carubv10024328m.g, Carubv10024396m.g, Carubv10024417m.g, Carubv10024473m.g, Carubv10024499m.g, Carubv10024536m.g, Carubv10024556m.g, Carubv10024569m.g,
Carubv10024575m.g, Carubv10024603m.g, Carubv10024632m.g, Carubv10024644m.g, Carubv10024658m.g, Carubv10024693m.g, Carubv10024721m.g, Carubv10024801m.g, Carubv10024861m.g, Carubv10024876m.g, Carubv10024903m.g, Carubv10024987m.g, Carubv10024993m.g, Carubv10025006m.g, Carubv10025050m.g, Carubv10025138m.g, Carubv10025143m.g, Carubv10025161m.g, Carubv10025196m.g, Carubv10025200m.g, Carubv10025223m.g, Carubv10025227m.g, Carubv10025234m.g, Carubv10025255m.g, Carubv10025266m.g,
Carubv10025307m.g, Carubv10025309m.g, Carubv10025319m.g, Carubv10025381m.g, Carubv10025384m.g, Carubv10025393m.g, Carubv10025435m.g, Carubv10025499m.g, Carubv10025569m.g, Carubv10025592m.g, Carubv10025598m.g, Carubv10025610m.g, Carubv10025632m.g, Carubv10025647m.g, Carubv10025701m.g, Carubv10025703m.g, Carubv10025715m.g, Carubv10025749m.g, Carubv10025885m.g, Carubv10025969m.g, Carubv10025979m.g, Carubv10026034m.g, Carubv10026099m.g, Carubv10026110m.g, Carubv10026146m.g,
Carubv10026159m.g, Carubv10026169m.g, Carubv10026195m.g, Carubv10026268m.g, Carubv10026351m.g, Carubv10026414m.g, Carubv10026572m.g, Carubv10026587m.g, Carubv10026590m.g, Carubv10026601m.g, Carubv10026652m.g, Carubv10026661m.g, Carubv10026665m.g, Carubv10026717m.g, Carubv10026739m.g, Carubv10026804m.g, Carubv10026828m.g, Carubv10026883m.g, Carubv10026895m.g, Carubv10026919m.g, Carubv10026935m.g, Carubv10026962m.g, Carubv10026976m.g, Carubv10027072m.g, Carubv10027176m.g,
Carubv10027184m.g, Carubv10027214m.g, Carubv10027285m.g, Carubv10027324m.g, Carubv10027354m.g, Carubv10027384m.g, Carubv10027417m.g, Carubv10027442m.g, Carubv10027452m.g, Carubv10027525m.g, Carubv10027533m.g, Carubv10027537m.g, Carubv10027588m.g, Carubv10027624m.g, Carubv10027682m.g, Carubv10027706m.g, Carubv10027777m.g, Carubv10027860m.g, Carubv10027864m.g, Carubv10027865m.g, Carubv10027917m.g, Carubv10027964m.g, Carubv10027965m.g, Carubv10027978m.g, Carubv10028050m.g,
Carubv10028054m.g, Carubv10028055m.g, Carubv10028075m.g, Carubv10028132m.g, Carubv10028180m.g, Carubv10028216m.g, Carubv10028278m.g, Carubv10028310m.g, Carubv10028340m.g, Carubv10028341m.g, Carubv10028384m.g, Carubv10028413m.g, Carubv10028420m.g, Carubv10028423m.g, Carubv10028485m.g, Carubv10028500m.g, Carubv10028513m.g, Carubv10028543m.g, Carubv10028563m.g, Carubv10028597m.g, Carubv10028646m.g, Carubv10028654m.g

Regulon: Carubv10011394m.g targets
